One subsystem of EMBL GEMs Cryobacterium flavum CGMCC 1 11215, a genome-scale metabolic model of Cryobacterium flavum CGMCC 1 11215: 3 reactions and 4 genes.
The model file names no subsystems; reactions are grouped by the subsystem or pathway that their identifiers have in BiGG, VMH, KEGG or MetaCyc, so a group may be only a fragment of its pathway.

reaction | equation | compartment | EC | gene rule | PMID
D Fructose 1 phosphate D glyceraldehyde 3 phosphate lyase | D-Fructose 1-phosphate <-> Dihydroxyacetone phosphate + D-Glyceraldehyde | cytosol | 4.1.2.13 | WP_092339202.1 or WP_092341316.1 | -
L-rhamnose transport via proton symport | H+ [extracellular space] + L-Rhamnose [extracellular space] -> H+ [cytosol] + L-Rhamnose [cytosol] | several | - | - | -
D sorbitol dehydrogenase  D fructose producing | Nicotinamide adenine dinucleotide + D-Sorbitol -> D-Fructose + H+ + Nicotinamide adenine dinucleotide - reduced | cytosol | 1.1.1.15 | WP_092338125.1 or WP_092338799.1 | -

Subsystem: Fructose and mannose metabolism